L-lysine biosynthesis via DAP pathway in Allopontixanthobacter sediminis

Class: Amino-acid biosynthesis. Proteins placed by automatic annotation (unreviewed entries).

Sub-pathway: (S)-tetrahydrodipicolinate from L-aspartate
Step 1 of 4: aspartate kinase (EC 2.7.2.4). Genes: GRI65_10185 (A0A845B2L2)
  L-aspartate + ATP = 4-phospho-L-aspartate + ADP [RHEA:23776]
Step 2 of 4: aspartate-semialdehyde dehydrogenase (EC 1.2.1.11). Genes: asd (GRI65_02895, A0A845AWL0)
  L-aspartate 4-semialdehyde + phosphate + NADP(+) = 4-phospho-L-aspartate + NADPH + H(+) [RHEA:24284]
Step 3 of 4: 4-hydroxy-tetrahydrodipicolinate synthase (EC 4.3.3.7). Genes: dapA (GRI65_02585, A0A845AWE8)
  L-aspartate 4-semialdehyde + pyruvate = (2S,4S)-4-hydroxy-2,3,4,5-tetrahydrodipicolinate + H2O + H(+) [RHEA:34171]
Step 4 of 4: 4-hydroxy-tetrahydrodipicolinate reductase (EC 1.17.1.8). Genes: dapB (GRI65_06790, A0A845B1L6)
  (S)-2,3,4,5-tetrahydrodipicolinate + NADP(+) + H2O = (2S,4S)-4-hydroxy-2,3,4,5-tetrahydrodipicolinate + NADPH + H(+) [RHEA:35331]
  (S)-2,3,4,5-tetrahydrodipicolinate + NAD(+) + H2O = (2S,4S)-4-hydroxy-2,3,4,5-tetrahydrodipicolinate + NADH + H(+) [RHEA:35323]

Sub-pathway: LL-2,6-diaminopimelate from (S)-tetrahydrodipicolinate (succinylase route)
Step 1 of 3: 2,3,4,5-tetrahydropyridine-2,6-dicarboxylate N-succinyltransferase (EC 2.3.1.117). Genes: dapD (GRI65_14360, A0A845B847)
  (S)-2,3,4,5-tetrahydrodipicolinate + succinyl-CoA + H2O = (S)-2-succinylamino-6-oxoheptanedioate + CoA [RHEA:17325]
Step 3 of 3: succinyl-diaminopimelate desuccinylase (EC 3.5.1.18). Genes: dapE (GRI65_06805, A0A845AYS1)
  N-succinyl-(2S,6S)-2,6-diaminopimelate + H2O = (2S,6S)-2,6-diaminopimelate + succinate [RHEA:22608]

Sub-pathway: DL-2,6-diaminopimelate from LL-2,6-diaminopimelate
Step 1 of 1: diaminopimelate epimerase (EC 5.1.1.7). Genes: dapF (GRI65_05570, A0A845AWL1)
  (2S,6S)-2,6-diaminopimelate = meso-2,6-diaminopimelate [RHEA:15393]

Sub-pathway: L-lysine from DL-2,6-diaminopimelate
Step 1 of 1: diaminopimelate decarboxylase (EC 4.1.1.20). Genes: lysA (GRI65_08720, A0A845B2J1), lysA (GRI65_12340, A0A845B725)
  meso-2,6-diaminopimelate + H(+) = L-lysine + CO2 [RHEA:15101]
